# Sulfur relay system - Anaeromyxobacter oryzae
KEGG pathway aory04122
Organism: Anaeromyxobacter oryzae (Prokaryotes > Bacteria > Myxococcota > Anaeromyxobacter)
The steps and any description are KEGG's general ones. This genome's genes are matched to them by orthology.
Class: Genetic Information Processing > Folding, sorting and degradation

[Interactions and regulation (reference wiring, genes placed by orthology)]
- iscS/AMOR_38100 [iscS] activates AMOR_47130 [TST].
- iscS/AMOR_38100 [iscS] activates AMOR_29620 [tusA].
- moaX/AMOR_01700 [moaD] binds AMOR_51040 [moeB]/AMOR_01710 [moeZR].
- moaX/AMOR_01700 [moaD] activates moaX/AMOR_45500 [MOCS2B].
- iscS/AMOR_38100 [iscS] activates AMOR_51040 [moeB]/AMOR_01710 [moeZR].

[Genes]
- iscS (AMOR_32370): cysteine desulfurase IscS [K04487; EC 2.8.1.7]
- AMOR_38100: cysteine desulfurase NifS [K04487; EC 2.8.1.7]
- AMOR_47130: sulfurtransferase [K01011; EC 2.8.1.1, 2.8.1.2]
- AMOR_29620: response regulator SirA [K04085; EC 2.8.1.-]
- AMOR_29630: hypothetical protein [K00566; EC 2.8.1.13]
- mnmA (AMOR_53260): tRNA-specific 2-thiouridylase MnmA [K00566; EC 2.8.1.13]
- AMOR_45500: hypothetical protein [K03635; EC 2.8.1.12]
- moaA_3 (AMOR_56800): GTP 3',8-cyclase [K03639; EC 4.1.99.22]
- moaA_1 (AMOR_34900): GTP 3',8-cyclase [K03639; EC 4.1.99.22]
- moaA_2 (AMOR_45590): GTP 3',8-cyclase [K03639; EC 4.1.99.22]
- AMOR_01700: molybdopterin synthase sulfur carrier subunit [K03636]
- moaX (AMOR_09980): molybdopterin synthase sulfur carrier subunit [K21142; EC 2.8.1.12]
- AMOR_51040: hypothetical protein [K21029; EC 2.7.7.80]
- AMOR_01710: molybdenum cofactor biosynthesis protein MoeB [K21147; EC 2.7.7.80, 2.7.7.-, 2.8.1.11, 2.8.1.-]
- moaC_1 (AMOR_30660): cyclic pyranopterin monophosphate synthase accessory protein [K03637; EC 4.6.1.17]
- moaC_2 (AMOR_45520): cyclic pyranopterin monophosphate synthase accessory protein [K03637; EC 4.6.1.17]
- mobB (AMOR_08360): molybdenum cofactor biosynthesis protein B [K03638; EC 2.7.7.75]
- thiS (AMOR_07770): thiamine biosynthesis protein ThiS [K03154]
